Pathway: Chlorocyclohexane and chlorobenzene degradation - Archangium gephyra
KEGG pathway age00361
Organism: Archangium gephyra (Prokaryotes > Bacteria > Myxococcota > Archangium)
Projected from a reference pathway through KEGG orthologs, so not all of it need apply to this organism.
Class: Metabolism > Xenobiotics biodegradation and metabolism

Reactions
  2,5-Dichloro-carboxymethylenebut-2-en-4-olide => 2,5-Dichloro-4-oxohex-2-enedioate. 2,5-Dichloro-carboxymethylenebut-2-en-4-olide + H2O <=> 2,5-Dichloro-4-oxohex-2-enedioate (R06835, EC 3.1.1.45). Catalysed by carboxymethylenebutenolidase: AA314_05541.
  cis-2-Chloro-4-carboxymethylenebut-2-en-1,4-olide => 2-Chloromaleylacetate. cis-2-Chloro-4-carboxymethylenebut-2-en-1,4-olide + H2O <=> 2-Chloromaleylacetate (R05511, EC 3.1.1.45). Catalysed by carboxymethylenebutenolidase: AA314_05541.
  trans-4-Carboxymethylenebut-2-en-4-olide => 2-Maleylacetate. trans-4-Carboxymethylenebut-2-en-4-olide + H2O <=> 2-Maleylacetate (R06838, EC 3.1.1.45). Catalysed by carboxymethylenebutenolidase: AA314_05541.
  cis-4-Carboxymethylenebut-2-en-4-olide => 2-Maleylacetate. cis-4-Carboxymethylenebut-2-en-4-olide + H2O <=> 2-Maleylacetate (R03893, EC 3.1.1.45). Catalysed by carboxymethylenebutenolidase: AA314_05541.
  Protoanemonin => cis-Acetylacrylate. Protoanemonin + H2O <=> cis-Acetylacrylate (R05510, EC 3.1.1.45). Catalysed by carboxymethylenebutenolidase: AA314_05541.
  2,3,5-Trichlorodienelactone => 2,3,5-Trichloromaleylacetate. 2,3,5-Trichlorodienelactone + H2O <=> 2,3,5-Trichloromaleylacetate (R09136, EC 3.1.1.45). Catalysed by carboxymethylenebutenolidase: AA314_05541.
